Organism: Brassica oleracea

Inferred computationally, by protein orthology, from the curated rice pathway; names of forms and residue numbers follow that pathway's proteins.

Steps (the source gives no order):

Step 1: eriodictyol+O2+alpha-ketoglutarate->dihydroquercetin+CO2+succinate
Reaction: eriodictyol + O2 + 2OG → dihydroquercetin + CO2 + SUCCA
Takes place in: cytosol
Catalysed by: Homologues of Flavanone-3-hydroxylase, putative (LOC_Os04g56700.1), flavanone 3-dioxygenase activity (EC 1.14.11.9)
Where:
  2OG = 2-oxoglutarate(2-)
  dihydroquercetin = (+)-taxifolin
  SUCCA = succinate(2-)
  Homologues of Flavanone-3-hydroxylase, putative (LOC_Os04g56700.1) = any of LOC106307555, LOC106309252, LOC106305012

Step 2: dihydrokaempferol + NADPH + H+ + O2 -> dihydroquercetin + NADP+ + H2O
Reaction: dihydrokaempferol + NADPH + H+ + O2 → dihydroquercetin + NADP+ + H2O
Takes place in: cytosol
Catalysed by: Bo9g174880, flavonoid 3'-monooxygenase activity (EC 1.14.14.82)

Members (4): Bo9g174880, LOC106305012, LOC106307555, LOC106309252

Name of the pathway: Leucodelphinidin biosynthesis
Plant Reactome R-BOL-1119322; GO: obsolete leucoanthocyanidin biosynthetic process (GO:0051557)

Part of: Secondary metabolism